Aromatic Compound degradation in Aromatoleum aromaticum EbN1
Subsystem of EMBL GEMs Aromatoleum aromaticum EbN1, a genome-scale metabolic model of Aromatoleum aromaticum EbN1. It holds 23 reactions and 30 genes.
The model file names no subsystems; reactions are grouped by the subsystem or pathway that their identifiers have in BiGG, VMH, KEGG or MetaCyc, so a group may be only a fragment of its pathway.

reaction | equation | compartment | EC | gene rule | PMID
3HOPCD: 3-hydroxypimeloyl-CoA dehydrogenase | NAD+ + 3-Hydroxypimelyl-CoA ⇌ H+ + NADH + 3-Oxopimeloyl-CoA | cytosol | 1.1.1.35 | WP_011238487.1 or WP_011254923.1 or WP_041648018.1 | -
OGCOAAT: Oxopimelylcoa:glutarylcoa acyltransferase | CoA + 3-Oxopimeloyl-CoA ⇌ Acetyl-CoA + 5 H+ + Glutaryl-CoA | cytosol | 2.3.1.16 | WP_011236874.1 | -
BZALDH: Benzyl alcohol dehydrogenase | NAD+ + Benzyl alcohol ⇌ H+ + NADH + Benzaldehyde | cytosol | 1.1.1.90 | WP_011237618.1 | -
BZDH: Benzaldehyde dehydrogenase | H2O + NAD+ + Benzaldehyde → 2 H+ + NADH + Benzoate | cytosol | 1.2.1.29 | WP_011238855.1 or WP_011239000.1 | -
BCOALIG: Benzoate CoA ligase | ATP + CoA + 4 H+ + Benzoate → AMP + Diphosphate + Benzoyl-CoA | cytosol | 6.2.1.25 | WP_011238814.1 | -
BCR6pp: BenzoylCoA reductase (Ech associated, periplasm) 6 protons | 6 H+ [periplasm] + Benzoyl-CoA [cytosol] + Ferredoxin (reduced form 4:2) [cytosol] ⇌ 4 H+ [cytosol] + Cyclohexa-1,5-dienecarbonyl-CoA [cytosol] + Ferredoxin (oxidized form 4:2) [cytosol] | several | - | - | -
CHDCCH: Cyclohexa-1,5-dienecarbonyl-CoA hydro-lyase | H2O + Cyclohexa-1,5-dienecarbonyl-CoA ⇌ 6-Hydroxycyclohex-1-ene-1-carboxyl-CoA | cytosol | 4.2.1.100 | WP_011238810.1 | -
HOCCD: 6-hydroxycyclohex-1-ene-1-carbonyl CoA dehydrogenase | NAD+ + 6-Hydroxycyclohex-1-ene-1-carboxyl-CoA ⇌ 5 H+ + NADH + 6-oxocyclohex-1-ene-1-carboxyl-CoA | cytosol | 1.1.1.368 | WP_011238811.1 | -
BSCT: Benzoylsuccinyl-CoA thiolase | CoA + 4 H+ + O-Succinylbenzoyl-CoA ⇌ Succinyl-CoA + Benzoyl-CoA | cytosol | - | WP_011236902.1 and WP_011236903.1 | -
BZSCT: Benzylsuccinate CoA-transferase | Succinyl-CoA + Benzylsuccinate ⇌ Succinate + Benzylsuccinyl-CoA | cytosol | 2.8.3.15 | WP_011236898.1 and WP_011236899.1 | -
SUCBZT2: Succinyl:4-hydroxybenzoate CoA transferase | 4-Hydroxybenzoate + Succinyl-CoA ⇌ Succinate + 4 hydroxybenoyl CoA | cytosol | - | - | -
BZSCD: Benzylsuccinyl-CoA dehydrogenase | FADH2 + E-Phenylitaconyl-CoA → FAD + Benzylsuccinyl-CoA | cytosol | - | WP_011236896.1 | -
BZSS: Benzylsuccinate synthase | Fumarate + Toluene ⇌ Benzylsuccinate | cytosol | 4.1.99.11 | WP_011236882.1 and WP_011236883.1 and WP_011236884.1 and WP_011236885.1 | -
CREStex: P-cresol transport vis diffusion (extra-organism to periplasm) | P-Cresol [periplasm] ⇌ P-Cresol [extracellular space] | several | - | WP_041647082.1 | -
OCHCCH: 6-oxo-cyclohex-1-ene-carbonyl-CoA hydrolase | 3-Hydroxypimelyl-CoA → 4 H+ + 2 H2O + 6-oxocyclohex-1-ene-1-carboxyl-CoA | cytosol | 3.7.1.21 | WP_011238812.1 | -
PCMEH2pp: P-cresol methylhydroxylase (membrane bound, enzyme) | H2O + P-Cresol + 2 Periplasmic cytochromes c type oxidized → 2 H+ + 4-Hydroxy-benzyl alcohol + 2 Periplasmic cytochromes c type - reduced | periplasm | - | - | -
PHENOLtex: Phenol transport via diffusion (extra-organism to periplasm) | Phenol [periplasm] ⇌ Phenol [extracellular space] | several | - | WP_011236442.1 or WP_011239057.1 or WP_011254811.1 | -
PHEPS: Phenylphosphate synthase | ATP + H2O + Phenol → AMP + 2 H+ + Phosphate + Phenylphosphate | cytosol | 2.7.9.- | WP_011237601.1 and WP_011237602.1 | -
PHEPC: Phenylphosphate carboxylase | CO2 + H2O + Phenylphosphate ⇌ 4-Hydroxybenzoate + H+ + Phosphate | cytosol | 6.4.1.- | WP_011237599.1 | -
BCOALIG2: 4-hydroxybenzoate--coenzyme A ligase | 4-Hydroxybenzoate + ATP + CoA → AMP + Diphosphate + 4 hydroxybenoyl CoA | cytosol | 6.2.1.27 | WP_011238814.1 | -
PICH: Phenylitaconyl-CoA hydratase | H2O + E-Phenylitaconyl-CoA ⇌ (Hydroxymethylphenyl)succinyl-CoA | cytosol | 4.2.1.- | WP_011236895.1 | -
HMPSCD: 2-[hydroxy(phenyl)methyl]-succinyl-CoA dehydrogenase | NAD+ + (Hydroxymethylphenyl)succinyl-CoA ⇌ H+ + NADH + O-Succinylbenzoyl-CoA | cytosol | - | WP_011236900.1 and WP_011236901.1 | -
VNDH_2: VNDH 2 | H2O + NAD+ + 4-Hydroxybenzaldehyde → 4-Hydroxybenzoate + 2 H+ + NADH | cytosol | 1.2.1.64 | WP_011238855.1 | -